Organism: Solanum lycopersicum
Source: MapMan bin assignment (MapMan store resource 539)

Co-translational insertion system (20):
LOC101245021, LOC101245122, LOC101245464, LOC101245529, LOC101245632, LOC101248030, LOC101254464, LOC101255954, LOC101259292, LOC101262907, LOC101264634, LOC101264998, LOC101265358, LOC101266797, LOC101268712, LOC544156, Solyc03g007610, Solyc03g116810, Solyc10g044443, SRP14

GET post-translational insertion system (10):
- LOC101245907 (small glutamine-rich tetratricopeptide repeat-containing protein 2)
- LOC101249310 (ATPase GET3A)
- LOC101252673 (protein GET1-like)
- LOC101255319 (uncharacterized LOC101255319)
- LOC101255862 (protein GET4)
- LOC101256829 (protein GET1)
- LOC101262234 (protein GET4)
- LOC101266070 (ATPase GET3A)
- Solyc03g120180
- Solyc05g050490

MapMan bin: Protein translocation > endoplasmic reticulum
Identifier: 23.3
Parent bin: Protein translocation
Child terms with annotated genes: Protein translocation > endoplasmic reticulum > co-translational insertion system (20); Protein translocation > endoplasmic reticulum > GET post-translational insertion system (10)
